Organism: Cucumis sativus L.
Source: MapMan bin assignment (PLAZA 5.0)

Genes assigned to this bin (2):
- CsaV3_2G009270
- CsaV3_6G008710

MapMan bin: Protein biosynthesis > aminoacyl-tRNA synthetase activities > glycine-tRNA ligase
Identifier: 17.2.9
Parent bin: Protein biosynthesis > aminoacyl-tRNA synthetase activities
